Organism: Acidaminococcus fermentans DSM 20731. Proteins placed by automatic annotation (unreviewed entries).

Sub-pathway: 5-phospho-alpha-D-ribose 1-diphosphate from D-ribose 5-phosphate (route I)
Step 1 of 1: ribose-phosphate diphosphokinase (EC 2.7.6.1). Genes: prs (Acfer_1445, D2RL52)
  D-ribose 5-phosphate + ATP = 5-phospho-alpha-D-ribose 1-diphosphate + AMP + H(+) [RHEA:15609]

Not placed at a step:
Member: phosphopentomutase (EC 5.4.2.7). Genes: deoB (Acfer_0364, D2RNZ4)
  2-deoxy-alpha-D-ribose 1-phosphate = 2-deoxy-D-ribose 5-phosphate [RHEA:27658]
  alpha-D-ribose 1-phosphate = D-ribose 5-phosphate [RHEA:18793]

Pathway: 5-phospho-alpha-D-ribose 1-diphosphate biosynthesis (metabolic intermediate biosynthesis) in Acidaminococcus fermentans DSM 20731.
